# Photosynthesis > photophosphorylation > ATP synthase complex > assembly > assembly factor (BFA1)

Organism: Lolium perenne
Source: MapMan bin assignment (PLAZA 5.0)

Genes assigned to this bin (1):
- V3.Lp_chr4_0G5094

Identifier: 1.1.9.3.2
Parent bin: Photosynthesis > photophosphorylation > ATP synthase complex > assembly
